L-lysine biosynthesis via DAP pathway in Sphaceloma murrayae

Class: Amino-acid biosynthesis. Proteins placed by automatic annotation (unreviewed entries).

Sub-pathway: (S)-tetrahydrodipicolinate from L-aspartate
Step 2 of 4: aspartate-semialdehyde dehydrogenase (EC 1.2.1.11). Genes: CAC42_4395 (A0A2K1QLH0)
  L-aspartate 4-semialdehyde + phosphate + NADP(+) = 4-phospho-L-aspartate + NADPH + H(+) [RHEA:24284]
